Oxidative phosphorylation in Thiorhodovibrio frisius

Class: Energy metabolism. Proteins placed by automatic annotation (unreviewed entries).

Member: cytochrome-c oxidase (EC 7.1.1.9). Genes: Thi970DRAFT_02081 (H8Z3E0)
  4 Fe(II)-[cytochrome c] + O2 + 8 H(+)(in) = 4 Fe(III)-[cytochrome c] + 2 H2O + 4 H(+)(out) [RHEA:11436]
Other members. Genes: Thi970DRAFT_02084 (H8Z3E3)
